DTTP biosynthesis in Phreatobacter aquaticus

Class: Pyrimidine metabolism. Proteins placed by automatic annotation (unreviewed entries).

Member: thymidylate synthase (EC 2.1.1.45). Genes: thyA (E8L99_09935, A0A4D7QK12)
  dUMP + (6R)-5,10-methylene-5,6,7,8-tetrahydrofolate = 7,8-dihydrofolate + dTMP [RHEA:12104]
